MapMan bin: Solute transport > carrier-mediated transport > APC superfamily > borate transporter (BOR)
Species: Arabidopsis thaliana
Database: MapMan bin assignment (MapMan store resource 532)
Identifier: 24.2.3.6
Parent bin: Solute transport > carrier-mediated transport > APC superfamily

Genes assigned to this bin (7):
AT3G06450 AT3G62270 AT4G32510 AT5G25430 BOR1 BOR4 BOR5
